Phytohormone action > abscisic acid > perception and signalling > signal transducer (KEG)
Brachypodium distachyon, MapMan bin assignment (PLAZA 5.0)

Identifier: 11.1.2.4
Parent bin: Phytohormone action > abscisic acid > perception and signalling

Genes assigned to this bin (1):
- LOC100833999 (E3 ubiquitin-protein ligase KEG)
